Organism: Solidesulfovibrio carbinoliphilus subsp. oakridgensis. Proteins placed by automatic annotation (unreviewed entries).

Sub-pathway: UDP from UMP (UMPK route)
Step 1 of 1: UMP kinase (EC 2.7.4.22). Genes: pyrH (DFW101_1370, G7Q7S0)
  UMP + ATP = UDP + ADP [RHEA:24400]

Sub-pathway: CTP from UDP
Step 2 of 2: CTP synthase (glutamine hydrolyzing) (EC 6.3.4.2). Genes: pyrG (DFW101_0940, G7Q486)
  UTP + L-glutamine + ATP + H2O = CTP + L-glutamate + ADP + phosphate + 2 H(+) [RHEA:26426]
  UTP + NH4(+) + ATP = CTP + ADP + phosphate + 2 H(+) [RHEA:16597]
  L-glutamine + H2O = L-glutamate + NH4(+) [RHEA:15889]

Pathway: CTP biosynthesis via de novo pathway (pyrimidine metabolism) in Solidesulfovibrio carbinoliphilus subsp. oakridgensis.
